Organism: Allium sativum
Source: MapMan bin assignment (PLAZA 5.0)

Genes assigned to this bin (4):
Asa0G01177 Asa3G05113 Asa3G05114 Asa5G00687

MapMan bin: Protein homeostasis > protein quality control > smallHsp holdase chaperone activities > class-P protein
Identifier: 19.1.8.11
Parent bin: Protein homeostasis > protein quality control > smallHsp holdase chaperone activities
